Ether lipid biosynthesis in Oesophagostomum dentatum

Class: Glycerolipid metabolism. Proteins placed by automatic annotation (unreviewed entries).

Member: alkylglycerone-phosphate synthase (EC 2.5.1.26). Genes: OESDEN_25014 (A0A0B1RWE5), OESDEN_16296 (A0A0B1SL90), OESDEN_15654 (A0A0B1SL99), OESDEN_15653 (A0A0B1SNA1)
  a long chain fatty alcohol + a 1-acylglycerone 3-phosphate = a 1-O-alkylglycerone 3-phosphate + a long-chain fatty acid + H(+) [RHEA:36171]
